Pathway: Cyanoamino acid metabolism - Leucobacter muris
KEGG pathway leu00460
Organism: Leucobacter muris (Prokaryotes > Bacteria > Actinomycetota > Leucobacter)
Projected from a reference pathway through KEGG orthologs, so not all of it need apply to this organism.
Only part of this genome's gene assignments is listed here.
Class: Metabolism > Metabolism of other amino acids

## Reactions
* 3-Cyano-L-alanine => gamma-Glutamyl-beta-cyanoalanine. 3-Cyano-L-alanine + L-Glutamate <=> gamma-Glutamyl-beta-cyanoalanine + H2O (R03970, EC 2.3.2.2). Catalysed by gamma-glutamyltranspeptidase / glutathione hydrolase: Leucomu_12695.
* 3-Aminopropiononitrile => gamma-Glutamyl-beta-aminopropiononitrile. 3-Aminopropiononitrile + L-Glutamate <=> gamma-Glutamyl-beta-aminopropiononitrile + H2O (R03971, EC 2.3.2.2). Catalysed by gamma-glutamyltranspeptidase / glutathione hydrolase: Leucomu_12695.
* Glycine <=> L-Serine. 5,10-Methylenetetrahydrofolate + Glycine + H2O <=> Tetrahydrofolate + L-Serine (R00945, EC 2.1.2.1). Catalysed by glycine hydroxymethyltransferase: Leucomu_12325.
